CDP-diacylglycerol biosynthesis in Enterococcus caccae ATCC BAA-1240

Class: Phospholipid metabolism. Proteins placed by automatic annotation (unreviewed entries).

Sub-pathway: CDP-diacylglycerol from sn-glycerol 3-phosphate
Step 3 of 3: phosphatidate cytidylyltransferase (EC 2.7.7.41). Genes: UC7_02556 (R3W6N3)
  a 1,2-diacyl-sn-glycero-3-phosphate + CTP + H(+) = a CDP-1,2-diacyl-sn-glycerol + diphosphate [RHEA:16229]
